Organism: Agelaius phoeniceus. Proteins placed by automatic annotation (unreviewed entries).

Sub-pathway: hypotaurine from L-cysteine
Step 1 of 2: cysteine dioxygenase (EC 1.13.11.20). Genes: Cdo1 (AGEPHO_R09665, A0A7K7JIX8)
  L-cysteine + O2 = 3-sulfino-L-alanine + H(+) [RHEA:20441]

Pathway: taurine biosynthesis (organosulfur biosynthesis) in Agelaius phoeniceus.
